UDP-N-acetyl-alpha-D-glucosamine biosynthesis in Candidatus Neoehrlichia procyonis str. RAC413

Class: Nucleotide-sugar biosynthesis. Proteins placed by automatic annotation (unreviewed entries).

Sub-pathway: UDP-N-acetyl-alpha-D-glucosamine from N-acetyl-alpha-D-glucosamine 1-phosphate
Step 1 of 1: UDP-N-acetylglucosamine diphosphorylase (EC 2.7.7.23); glucosamine-1-phosphate N-acetyltransferase (EC 2.3.1.157). Genes: glmU (NLO413_0612, A0A0F3NN95)
  N-acetyl-alpha-D-glucosamine 1-phosphate + UTP + H(+) = UDP-N-acetyl-alpha-D-glucosamine + diphosphate [RHEA:13509]
  alpha-D-glucosamine 1-phosphate + acetyl-CoA = N-acetyl-alpha-D-glucosamine 1-phosphate + CoA + H(+) [RHEA:13725]
